Galactose metabolism in Streptococcus henryi

Class: Carbohydrate metabolism. Proteins placed by automatic annotation (unreviewed entries).

Member: galactokinase (EC 2.7.1.6). Genes: galK (SAMN02910293_00720, A0A1G6B0U3)
  alpha-D-galactose + ATP = alpha-D-galactose 1-phosphate + ADP + H(+) [RHEA:13553]
Member: UDP-glucose--hexose-1-phosphate uridylyltransferase (EC 2.7.7.12). Genes: galT (SAMN02910293_00721, A0A1G6B0V2)
  alpha-D-galactose 1-phosphate + UDP-alpha-D-glucose = alpha-D-glucose 1-phosphate + UDP-alpha-D-galactose [RHEA:13989]
Member: UDP-glucose 4-epimerase (EC 5.1.3.2). Genes: SAMN02910293_00722 (A0A1G6B103)
  UDP-alpha-D-glucose = UDP-alpha-D-galactose [RHEA:22168]
